# Alanine, aspartate and glutamate metabolism - Paraphotobacterium marinum
KEGG pathway pmai00250
Organism: Paraphotobacterium marinum (Prokaryotes > Bacteria > other Gammaproteobacteria > Paraphotobacterium)
Genes are placed on KEGG's reference pathway by orthology. The organism may not use every step.
Class: Metabolism > Amino acid metabolism

GABA (gamma-Aminobutyrate) shunt (module M00027, partly present)
(1) L-Glutamate => 4-Aminobutanoate. L-Glutamate <=> 4-Aminobutanoate + CO2 (R00261, EC 4.1.1.15). Catalysed by glutamate decarboxylase: CF386_00020.
(2) 4-Aminobutanoate <=> Succinate semialdehyde. Reaction R01648 or R10178. No gene is listed for this step.
(3) Succinate semialdehyde => Succinate. Succinate semialdehyde + NAD+ + H2O <=> Succinate + NADH + H+ (R00713, EC 1.2.1.16). Catalysed by succinate-semialdehyde dehydrogenase / glutarate-semialdehyde dehydrogenase: CF386_10255. Alternatively: Succinate semialdehyde + NADP+ + H2O <=> Succinate + NADPH + H+ (R00714, EC 1.2.1.16, 1.2.1.79). Catalysed by succinate-semialdehyde dehydrogenase / glutarate-semialdehyde dehydrogenase: CF386_10255.

Further reactions
- L-Glutamate <=> Ammonia + 2-Oxoglutarate. L-Glutamate + NAD+ + H2O <=> 2-Oxoglutarate + Ammonia + NADH + H+ (R00243, EC 1.4.1.2). Catalysed by glutamate dehydrogenase: CF386_06930.
- L-Glutamate <=> Ammonia + 2-Oxoglutarate. L-Glutamate + NADP+ + H2O <=> 2-Oxoglutarate + Ammonia + NADPH + H+ (R00248, EC 1.4.1.13). Catalysed by glutamate synthase (NADPH) large chain: CF386_04590; glutamate synthase (NADPH) small chain: CF386_04585.
- L-Glutamine + 2-Oxoglutarate => L-Glutamate. 2 L-Glutamate + NADP+ <=> L-Glutamine + 2-Oxoglutarate + NADPH + H+ (R00114, EC 1.4.1.13). Catalysed by glutamate synthase (NADPH) large chain: CF386_04590; glutamate synthase (NADPH) small chain: CF386_04585.
- L-Glutamate => L-Glutamine. ATP + L-Glutamate + Ammonia <=> ADP + Orthophosphate + L-Glutamine (R00253, EC 6.3.1.2). Catalysed by glutamine synthetase: glnA (CF386_03630).
- L-Glutamine => Ammonia + L-Glutamate. L-Glutamine + H2O <=> L-Glutamate + Ammonia (R00256, EC 6.3.5.5). Catalysed by carbamoyl-phosphate synthase large subunit: carB (CF386_04770).
- L-Glutamine => Carbamoyl phosphate. 2 ATP + L-Glutamine + HCO3- + H2O <=> 2 ADP + Orthophosphate + L-Glutamate + Carbamoyl phosphate (R00575, EC 6.3.5.5). Catalysed by carbamoyl-phosphate synthase large subunit: carB.
- 2-Oxoglutaramate => 2-Oxoglutarate. 2-Oxoglutaramate + H2O <=> 2-Oxoglutarate + Ammonia (R00269, EC 3.5.1.3). Catalysed by omega-amidase: CF386_07525.
- L-Glutamine => D-Glucosamine 6-phosphate. L-Glutamine + D-Fructose 6-phosphate <=> L-Glutamate + D-Glucosamine 6-phosphate (R00768, EC 2.6.1.16). Catalysed by glutamine---fructose-6-phosphate transaminase (isomerizing): glmS (CF386_11180).
- L-Glutamine => 5-Phosphoribosylamine. 5-Phosphoribosylamine + Diphosphate + L-Glutamate <=> L-Glutamine + 5-Phospho-alpha-D-ribose 1-diphosphate + H2O (R01072, EC 2.4.2.14). Catalysed by amidophosphoribosyltransferase: CF386_00870.
- (S)-1-Pyrroline-5-carboxylate <=> L-Glutamate. (S)-1-Pyrroline-5-carboxylate + NAD+ + 2 H2O <=> L-Glutamate + NADH + H+ (R00707, EC 1.2.1.88). Catalysed by RHH-type transcriptional regulator, proline utilization regulon repressor / proline dehydrogenase / delta 1-pyrroline-5-carboxylate dehydrogenase: CF386_11715.
- (S)-1-Pyrroline-5-carboxylate <=> L-Glutamate. (S)-1-Pyrroline-5-carboxylate + NADP+ + 2 H2O <=> L-Glutamate + NADPH + H+ (R00708, EC 1.2.1.88). Catalysed by RHH-type transcriptional regulator, proline utilization regulon repressor / proline dehydrogenase / delta 1-pyrroline-5-carboxylate dehydrogenase: CF386_11715.
- L-Alanine <=> Pyruvate. L-Alanine + 2-Oxoglutarate <=> Pyruvate + L-Glutamate (R00258, EC 2.6.1.2). Catalysed by alanine-synthesizing transaminase: CF386_00810.
- Pyruvate => L-Alanine. L-Alanine + NAD+ + H2O <=> Pyruvate + Ammonia + NADH + H+ (R00396, EC 1.4.1.1). Catalysed by alanine dehydrogenase: ald (CF386_11895).
- 2-Oxosuccinamate => Oxaloacetate. 2-Oxosuccinamate + H2O <=> Oxaloacetate + Ammonia (R00348, EC 3.5.1.3). Catalysed by omega-amidase: CF386_07525.
- L-Aspartate => Oxaloacetate. L-Aspartate + H2O + Oxygen <=> Oxaloacetate + Ammonia + Hydrogen peroxide (R00357, EC 1.4.3.16). Catalysed by L-aspartate oxidase: CF386_01785.
- L-Aspartate <=> D-Aspartate (R00491, EC 5.1.1.13). Catalysed by aspartate racemase: CF386_08700, CF386_10555.
- L-Aspartate <=> L-Asparagine. ATP + L-Aspartate + L-Glutamine + H2O <=> AMP + Diphosphate + L-Asparagine + L-Glutamate (R00578, EC 6.3.5.4). Catalysed by asparagine synthase (glutamine-hydrolysing): asnB (CF386_05670).
- L-Aspartate => N6-(1,2-Dicarboxyethyl)-AMP. GTP + IMP + L-Aspartate <=> GDP + Orthophosphate + N6-(1,2-Dicarboxyethyl)-AMP (R01135, EC 6.3.4.4). Catalysed by adenylosuccinate synthase: CF386_04120.
- N6-(1,2-Dicarboxyethyl)-AMP => Fumarate. N6-(1,2-Dicarboxyethyl)-AMP <=> Fumarate + AMP (R01083, EC 4.3.2.2). Catalysed by adenylosuccinate lyase: CF386_00615.
- L-Aspartate => N-Carbamoyl-L-aspartate. Carbamoyl phosphate + L-Aspartate <=> Orthophosphate + N-Carbamoyl-L-aspartate (R01397, EC 2.1.3.2). Catalysed by aspartate carbamoyltransferase catalytic subunit: pyrB (CF386_04475); aspartate carbamoyltransferase regulatory subunit: CF386_04470.
- L-Aspartate => N-(L-Arginino)succinate. ATP + L-Citrulline + L-Aspartate <=> AMP + Diphosphate + N-(L-Arginino)succinate (R01954, EC 6.3.4.5). Catalysed by argininosuccinate synthase: CF386_08330.
- N-(L-Arginino)succinate => Fumarate. N-(L-Arginino)succinate <=> Fumarate + L-Arginine (R01086, EC 4.3.2.1). Catalysed by argininosuccinate lyase / amino-acid N-acetyltransferase: argH (CF386_08335).

Compounds on the reference map, across all species
Ammonia; Pyruvate; L-Glutamate; 2-Oxoglutarate; Oxaloacetate; L-Alanine; Succinate; L-Aspartate; L-Glutamine; Fumarate; L-Asparagine; Citrate; Carbamoyl phosphate; Succinate semialdehyde; 4-Aminobutanoate; D-Glucosamine 6-phosphate; D-Aspartate; N-Carbamoyl-L-aspartate; 2-Oxoglutaramate; N-Acetyl-L-aspartate; 2-Oxosuccinamate; 5-Phosphoribosylamine; N-(L-Arginino)succinate; N6-(1,2-Dicarboxyethyl)-AMP; (S)-1-Pyrroline-5-carboxylate; N-Acetylaspartylglutamate; beta-Citryl-L-glutamate; N-Acetylaspartylglutamylglutamate

Related pathways
- Glycolysis / Gluconeogenesis; Citrate cycle (TCA cycle); Arginine biosynthesis; Purine metabolism; Pyrimidine metabolism; Glycine, serine and threonine metabolism; Monobactam biosynthesis; Lysine biosynthesis; Arginine and proline metabolism; Histidine metabolism; beta-Alanine metabolism; D-Amino acid metabolism; Glutathione metabolism; Amino sugar and nucleotide sugar metabolism; Pyruvate metabolism; Glyoxylate and dicarboxylate metabolism; Butanoate metabolism; C5-Branched dibasic acid metabolism; Nicotinate and nicotinamide metabolism; Pantothenate and CoA biosynthesis; Porphyrin metabolism; Nitrogen metabolism
